Phosphate and sulfur in Bordetella parapertussis Bpp5
Subsystem of EMBL GEMs Bordetella parapertussis Bpp5, a genome-scale metabolic model of Bordetella parapertussis Bpp5. It holds 3 reactions.
The model file names no subsystems; reactions are grouped by the subsystem or pathway that their identifiers have in BiGG, VMH, KEGG or MetaCyc, so a group may be only a fragment of its pathway.

reaction | equation | compartment | EC | gene rule | PMID
FDMO_1: FmnRD dependent monooxygenase  methanesulfonate | Methanesulfonate + O2 + Flavin mononucleotide reduced → Formaldehyde + FMN + H+ + H2O + Sulfite | cytosol | - | - | -
FDMO3_1: FMN dependent monooxygenase  hexanesulfonate | O2 + Flavin mononucleotide reduced + Hexanesulfonate → FMN + H+ + H2O + Sulfite + Hexanal | cytosol | - | - | -
FDMO4_1: FMN dependent monooxygenase  taurine | O2 + Taurine + Flavin mononucleotide reduced → FMN + H+ + H2O + Sulfite + Aminoacetaldehyde | cytosol | - | - | -